Organism: Mus musculus (translated from human by orthology)
Evidence: text mining, prediction, high-throughput screens or automatic expansion of pathway diagrams; not curated as such by hand

Text-mined or predicted regulation:
Tp53 (Cellular tumor antigen p53) induces transcription of [this gene product] [ExTRI; PMID 16603638]
Transcription factors without a cited paper, each regulates transcription of [this gene product]: Atf4, Bach1, Klf1, Lef1, Znf318 [ReMap, DoRothEA confidence D]; Cebpa, Ctcf, E2f1, E2f4, Fos, Foxa1, Gata2, Gata3, Hnf4a, Mitf, Stat1, Tfap2c, Znf263 [PAZAR, DoRothEA confidence D]; Egr1 [ENCODE-proximal, PAZAR, DoRothEA confidence D]; Myc, Zbtb7a [ENCODE-proximal]

Target: Tubb2b
Identifier: Q9CWF2
Protein name: Tubulin beta-2B chain